Enzyme classification > EC_6 ligases > EC_6.5 ligase forming phosphoric ester bond
Phyllostachys edulis, MapMan bin assignment (PLAZA 5.0)

Identifier: 50.6.5
Parent bin: Enzyme classification > EC_6 ligases

Genes assigned to this bin (3):
- PH02Gene31292
- PH02Gene43785
- PH02Gene51339
